Organism: Paracidovorax anthurii. Proteins placed by automatic annotation (unreviewed entries).

Sub-pathway: glycine from L-serine
Step 1 of 1: glycine hydroxymethyltransferase (EC 2.1.2.1). Genes: glyA (AX018_1002208, A0A328ZVJ1)
  (6R)-5,10-methylene-5,6,7,8-tetrahydrofolate + glycine + H2O = (6S)-5,6,7,8-tetrahydrofolate + L-serine [RHEA:15481]

Pathway: glycine biosynthesis (amino-acid biosynthesis) in Paracidovorax anthurii.
